# Protein biosynthesis > translation elongation > eEF1 aminoacyl-tRNA binding factor activity > eEF1B eEF1A-GDP-recycling complex > component eEF1B-gamma

Organism: Oryza sativa Japonica Group
Source: MapMan bin assignment (MapMan store resource 541)

Genes assigned to this bin (3):
- LOC4328753 (elongation factor 1-gamma 1-like)
- LOC4341354 (elongation factor 1-gamma 3-like)
- LOC4328752 (elongation factor 1-gamma 2-like)

Identifier: 17.4.1.2.2
Parent bin: Protein biosynthesis > translation elongation > eEF1 aminoacyl-tRNA binding factor activity > eEF1B eEF1A-GDP-recycling complex
